A KEGG organism pathway
Organism: Xanthomonas fragariae (Prokaryotes > Bacteria > other Gammaproteobacteria > Xanthomonas)
Projected from a reference pathway through KEGG orthologs, so not all of it need apply to this organism.

## Reactions
  L-Tyrosine <=> 3-(4-Hydroxyphenyl)pyruvate. L-Tyrosine + 2-Oxoglutarate <=> 3-(4-Hydroxyphenyl)pyruvate + L-Glutamate (R00734, EC 2.6.1.57, 2.6.1.9). Catalysed by histidinol-phosphate aminotransferase: BER92_09210; aromatic-amino-acid transaminase: BER92_01975.
  Prephenate => 3-(4-Hydroxyphenyl)pyruvate. Prephenate + NAD+ <=> 3-(4-Hydroxyphenyl)pyruvate + CO2 + NADH + H+ (R01728, EC 1.3.1.12). Catalysed by prephenate dehydrogenase: BER92_07985.

Name of this pathway: Novobiocin biosynthesis - Xanthomonas fragariae
KEGG pathway xfr00401
Class: Metabolism > Biosynthesis of other secondary metabolites
